Organism: Cyanidioschyzon merolae
Source: MapMan bin assignment (Mercator4 X4, Ensembl Plants 39)

Genes assigned to this bin (1):
- CYME_CMF095C (TATA-box binding protein)

MapMan bin: RNA biosynthesis > RNA polymerase III-dependent transcription > TATA box-binding protein (TBP) component
Identifier: 15.4.1
Parent bin: RNA biosynthesis > RNA polymerase III-dependent transcription
